Organism: Quercus lobata
Source: MapMan bin assignment (PLAZA 5.0)

Genes assigned to this bin (1):
- LOC115971322 (decapping nuclease DXO homolog, chloroplastic-like)

MapMan bin: RNA processing > RNA surveillance > non-canonical RNA decapping and decay > decapping nuclease (DXO1)
Identifier: 16.4.3.1
Parent bin: RNA processing > RNA surveillance > non-canonical RNA decapping and decay
